A KEGG organism pathway
Organism: Porphyromonas sp. oral taxon 275 (Prokaryotes > Bacteria > Bacteroidota > Porphyromonas)
The steps and any description are KEGG's general ones. This genome's genes are matched to them by orthology.

[Reactions]
UDP-glucose <=> UDP-glucuronate. UDP-glucose + H2O + 2 NAD+ <=> UDP-glucuronate + 2 NADH + 2 H+ (R00286, EC 1.1.1.22). Catalysed by UDPglucose 6-dehydrogenase: J4862_02685.
D-Ribulose 5-phosphate <=> D-Xylulose 5-phosphate (R01529, EC 5.1.3.1). Catalysed by ribulose-phosphate 3-epimerase: J4862_08690.

This pathway is Pentose and glucuronate interconversions - Porphyromonas sp. oral taxon 275.
KEGG pathway porp00040
Class: Metabolism > Carbohydrate metabolism
